Clusters of the STRING functional association network
Organism: Nicotiana tabacum

Mixed, incl. Protein NO VEIN, C-terminal, and Lipase (class 3): LOC107778662, LOC107779487, LOC107792504, LOC107793267, LOC107802024, LOC107829165, LOC107832001
Mixed, incl. Plasma membrane fusion, and GEX1/Brambleberry: LOC107766198, LOC107774156, LOC107776140, LOC107778683, LOC107779606, LOC107783775, LOC107799300, LOC107802246, LOC107803889, LOC107804671, LOC107807240, LOC107811803, LOC107812574, LOC107816633, LOC107819513, LOC107820954, LOC107825179
Mixed, incl. Plasma membrane fusion, and GEX1/Brambleberry: LOC107766198, LOC107774156, LOC107776140, LOC107783775, LOC107799300, LOC107804671, LOC107807240, LOC107812574, LOC107819513, LOC107820954, LOC107825179
Mixed, incl. Filamin family, and Cell cycle G2/M phase transition: LOC107766198, LOC107776140, LOC107807240, LOC107819513, LOC107825179
Sialyltransferase-like protein 1/5, and Protein GAMETE EXPRESSED 3-like: LOC107778683, LOC107779606, LOC107802246, LOC107803889, LOC107811803
Mixed, incl. Maestro heat-like repeat-containing protein, and Icosanoid secretion: LOC107762150, LOC107762119, LOC107768862, LOC107775715, LOC107776352, LOC107781963, LOC107782199, LOC107785013, LOC107787179, LOC107790615, LOC107798703, LOC107811998, LOC107813522, LOC107814463, LOC107818695, LOC107822529, LOC107824625, LOC107829505, LOC107831816
Mixed, incl. Maestro heat-like repeat-containing protein, and Icosanoid secretion: LOC107762119, LOC107768862, LOC107775715, LOC107776352, LOC107782199, LOC107785013, LOC107787179, LOC107790615, LOC107811998, LOC107818695, LOC107824625, LOC107829505
Mixed, incl. Icosanoid secretion, and Pentatricopeptide repeat-containing protein BIR6-like: LOC107762119, LOC107776352, LOC107787179, LOC107790615, LOC107811998
AAA-type ATPase, N-terminal domain, and WD40 repeat, conserved site: LOC107762150, LOC107781963, LOC107798703, LOC107814463, LOC107831816
Mixed, incl. Plastid-encoded plastid RNA polymerase complex, and pfkB family carbohydrate kinase: LOC107760362, LOC107760686, LOC107761556, LOC107762386, LOC107762186, LOC107766988, LOC107767436, LOC107768955, LOC107769444, LOC107775512, LOC107778483, LOC107779260, LOC107780559, LOC107783342, LOC107785156, LOC107786174, LOC107787150, LOC107787335, LOC107788538, LOC107789386, LOC107789864, LOC107789959, LOC107791442, LOC107792384, LOC107793195, LOC107793596, LOC107794109, LOC107794177, LOC107794342, LOC107794404, LOC107801966, LOC107803026, LOC107805877, LOC107806164, LOC107807745, LOC107813996, LOC107814338, LOC107814558, LOC107817849, LOC107818022, LOC107819555, LOC107822147, LOC107823838, LOC107826747, LOC107827083, LOC107829063, LOC107832316
Mixed, incl. Plastid-encoded plastid RNA polymerase complex, and Thioredoxin-like protein CITRX, chloroplastic: LOC107760362, LOC107761556, LOC107767436, LOC107768955, LOC107769444, LOC107775512, LOC107778483, LOC107780559, LOC107783342, LOC107786174, LOC107787150, LOC107789386, LOC107789864, LOC107789959, LOC107792384, LOC107794404, LOC107803026, LOC107806164, LOC107807745, LOC107813996, LOC107814338, LOC107814558, LOC107826747
Plastid-encoded plastid RNA polymerase complex, and Thioredoxin-like protein CITRX, chloroplastic: LOC107761556, LOC107768955, LOC107769444, LOC107775512, LOC107778483, LOC107780559, LOC107787150, LOC107789864, LOC107789959, LOC107792384, LOC107794404, LOC107803026, LOC107806164, LOC107807745, LOC107814338, LOC107826747
Plastid-encoded plastid RNA polymerase complex, and Putative DNA-binding (bihelical) motif predicted to be involved in chromosomal organisation: LOC107761556, LOC107778483, LOC107789959, LOC107792384, LOC107814338
Plastid-encoded plastid RNA polymerase complex, and Putative DNA-binding (bihelical) motif predicted to be involved in chromosomal organisation: LOC107780559, LOC107789864, LOC107794404, LOC107803026, LOC107826747
Mixed, incl. pfkB family carbohydrate kinase, and RNA glycosylase activity: LOC107760686, LOC107762386, LOC107762186, LOC107766988, LOC107779260, LOC107785156, LOC107787335, LOC107788538, LOC107791442, LOC107793596, LOC107794109, LOC107794177, LOC107794342, LOC107805877, LOC107817849, LOC107818022, LOC107819555, LOC107822147, LOC107823838, LOC107827083, LOC107829063, LOC107832316
pfkB family carbohydrate kinase, and RNA glycosylase activity: LOC107762186, LOC107766988, LOC107779260, LOC107785156, LOC107787335, LOC107788538, LOC107791442, LOC107794109, LOC107794177, LOC107794342, LOC107805877, LOC107817849, LOC107818022, LOC107819555, LOC107822147, LOC107823838, LOC107832316
pfkB family carbohydrate kinase, and RNA glycosylase activity: LOC107779260, LOC107785156, LOC107788538, LOC107794109, LOC107794177, LOC107794342, LOC107805877, LOC107817849, LOC107818022, LOC107823838, LOC107832316
RNA glycosylase activity, and Ribokinase-like: LOC107794177, LOC107805877, LOC107817849, LOC107818022, LOC107823838, LOC107832316
Mixed, incl. Amino acid transport across the plasma membrane, and mRNA cap binding complex: LOC107759322, LOC107759679, LOC107759933, LOC107760138, LOC107762631, LOC107762907, LOC107762976, LOC107763864, LOC107764089, LOC107765216, LOC107766491, LOC107767383, LOC107768463, LOC107768512, LOC107769041, LOC107770170, LOC107771845, LOC107772772, LOC107773147, LOC107774786, LOC107775946, LOC107782690, LOC107783268, LOC107787914, LOC107790329, LOC107795138, LOC107795367, LOC107796598, LOC107796845, LOC107797747, LOC107801658, LOC107801625, LOC107804692, LOC107805746, LOC107805780, LOC107806197, LOC107807079, LOC107807076, LOC107808417, LOC107812295, LOC107813961, LOC107814210, LOC107816357, LOC107818185, LOC107818407, LOC107819736, LOC107823114, LOC107823230, LOC107825687, LOC107826685, LOC107829230, LOC107829636, LOC107830585, LOC107832321
Mixed, incl. mRNA cap binding complex, and Amino acid transport across the plasma membrane: LOC107759322, LOC107759679, LOC107760138, LOC107762631, LOC107762907, LOC107762976, LOC107763864, LOC107764089, LOC107766491, LOC107767383, LOC107768463, LOC107768512, LOC107769041, LOC107770170, LOC107771845, LOC107773147, LOC107774786, LOC107775946, LOC107782690, LOC107783268, LOC107787914, LOC107790329, LOC107795138, LOC107795367, LOC107796845, LOC107797747, LOC107801658, LOC107801625, LOC107804692, LOC107805746, LOC107805780, LOC107806197, LOC107807079, LOC107807076, LOC107808417, LOC107813961, LOC107814210, LOC107816357, LOC107818407, LOC107823114, LOC107823230, LOC107825687, LOC107826685, LOC107829230, LOC107829636, LOC107830585, LOC107832321
Mixed, incl. mRNA cap binding complex, and Amino acid transport across the plasma membrane: LOC107759322, LOC107759679, LOC107760138, LOC107762631, LOC107762907, LOC107762976, LOC107763864, LOC107764089, LOC107766491, LOC107767383, LOC107768463, LOC107768512, LOC107769041, LOC107770170, LOC107771845, LOC107773147, LOC107774786, LOC107775946, LOC107782690, LOC107783268, LOC107787914, LOC107790329, LOC107795138, LOC107795367, LOC107797747, LOC107801658, LOC107801625, LOC107805746, LOC107805780, LOC107807079, LOC107807076, LOC107808417, LOC107813961, LOC107814210, LOC107818407, LOC107823114, LOC107823230, LOC107829230, LOC107829636, LOC107830585, LOC107832321
Mixed, incl. mRNA cap binding complex, and PHD finger protein 12: LOC107759322, LOC107759679, LOC107760138, LOC107762631, LOC107762907, LOC107762976, LOC107763864, LOC107764089, LOC107766491, LOC107767383, LOC107768463, LOC107770170, LOC107771845, LOC107773147, LOC107774786, LOC107775946, LOC107787914, LOC107795138, LOC107795367, LOC107797747, LOC107805780, LOC107807079, LOC107807076, LOC107808417, LOC107813961, LOC107814210, LOC107818407, LOC107823114, LOC107823230, LOC107829230, LOC107829636, LOC107830585, LOC107832321
Mixed, incl. mRNA cap binding complex, and PHD finger protein 12: LOC107759322, LOC107760138, LOC107762631, LOC107762976, LOC107763864, LOC107764089, LOC107767383, LOC107770170, LOC107771845, LOC107774786, LOC107775946, LOC107795138, LOC107795367, LOC107797747, LOC107805780, LOC107814210, LOC107818407, LOC107823114, LOC107829230, LOC107832321
Mixed, incl. Nuclear membrane organization, and Vesicle uncoating: LOC107759322, LOC107762631, LOC107764089, LOC107767383, LOC107771845, LOC107774786, LOC107775946, LOC107795367, LOC107823114, LOC107832321
Mixed, incl. Vesicle uncoating, and PHD finger protein 12: LOC107762631, LOC107767383, LOC107774786, LOC107775946, LOC107832321
Mixed, incl. E3 ubiquitin-protein ligase SP1-like, and Positive regulation of translation: LOC107760506, LOC107769306, LOC107772193, LOC107795503, LOC107804685, LOC107811604, LOC107820604, LOC107822600
Mixed, incl. SCAR/WAVE family, and mRNA cap binding complex: LOC107760138, LOC107762976, LOC107763864, LOC107770170, LOC107795138, LOC107797747, LOC107805780, LOC107814210, LOC107818407, LOC107829230
Mixed, incl. PHD finger protein 12, and mRNA cap binding complex: LOC107763864, LOC107770170, LOC107795138, LOC107805780, LOC107814210
Mixed, incl. Chloroplast accumulation movement, and VASt domain: LOC107759679, LOC107762907, LOC107766491, LOC107768463, LOC107773147, LOC107787914, LOC107807079, LOC107807076, LOC107808417, LOC107813961, LOC107829636, LOC107830585
Mixed, incl. VASt domain, and PHD finger protein 12: LOC107759679, LOC107762907, LOC107773147, LOC107813961, LOC107830585
Mixed, incl. WH2 domain, and CW-type Zinc Finger: LOC107768512, LOC107769041, LOC107782690, LOC107783268, LOC107790329
Mixed, incl. Embryo-specific protein 3, (ATS3), and Calmodulin binding protein PICBP-like: LOC107796845, LOC107804692, LOC107806197, LOC107816357, LOC107825687, LOC107826685
SAM-dependent methyltransferase DRM, and SCAR/WAVE family: LOC107765216, LOC107772772, LOC107796598, LOC107812295, LOC107818185
Mixed, incl. GBF-interacting protein 1, N-terminal, and Nuclear inner membrane: LOC107766836, LOC107783250, LOC107791612, LOC107793065, LOC107816205
Mixed, incl. Williams-Beuren syndrome DDT (WSD), D-TOX E motif, and Coiled-coil region of Oberon: LOC107760934, LOC107763171, LOC107765707, LOC107766373, LOC107767283, LOC107767684, LOC107772783, LOC107773636, LOC107775080, LOC107775714, LOC107777592, LOC107779689, LOC107784996, LOC107785543, LOC107785625, LOC107786440, LOC107798637, LOC107803463, LOC107805764, LOC107806796, LOC107807072, LOC107811364, LOC107812486, LOC107813019, LOC107815975, LOC107823902, LOC107827753, LOC107828372, LOC107830430, LOC107831331
Mixed, incl. Williams-Beuren syndrome DDT (WSD), D-TOX E motif, and SPOC domain: LOC107760934, LOC107765707, LOC107766373, LOC107767283, LOC107767684, LOC107773636, LOC107775080, LOC107775714, LOC107777592, LOC107785543, LOC107785625, LOC107786440, LOC107798637, LOC107803463, LOC107806796, LOC107807072, LOC107811364, LOC107812486, LOC107815975, LOC107827753, LOC107828372, LOC107830430, LOC107831331
Mixed, incl. SPOC domain, and Haem oxygenase HugZ-like superfamily: LOC107760934, LOC107767684, LOC107773636, LOC107775080, LOC107785543, LOC107785625, LOC107786440, LOC107798637, LOC107803463, LOC107806796, LOC107807072, LOC107815975, LOC107827753, LOC107828372, LOC107830430, LOC107831331
Mixed, incl. SPOC domain, and Haem oxygenase HugZ-like superfamily: LOC107760934, LOC107785625, LOC107806796, LOC107828372, LOC107830430, LOC107831331
Mixed, incl. Remorin, C-terminal region , and LURP-one-related: LOC107775080, LOC107785543, LOC107786440, LOC107798637, LOC107803463, LOC107827753
Williams-Beuren syndrome DDT (WSD), D-TOX E motif, and Histone reader activity: LOC107765707, LOC107767283, LOC107775714, LOC107777592, LOC107811364
